# Pavir.1KG418500 targets (part 8 of 14)

Organism: Panicum virgatum
Source: PlantRegMap

Genes with the motif in their promoter, continued:
Pavir.1KG262500, Pavir.1NG424600, Pavir.3KG225500, Pavir.5KG172200, Pavir.7KG201100, Pavir.2NG060800, Pavir.3NG240300, Pavir.4KG261700, Pavir.7NG084800, Pavir.2NG194300, Pavir.6NG133600, Pavir.6NG284700, Pavir.2NG466500, Pavir.1KG556400, Pavir.1NG310100, Pavir.5NG051500, Pavir.2KG341200, Pavir.9KG561800, Pavir.2KG231800, Pavir.6NG085300, Pavir.4KG235000, Pavir.3KG019800, Pavir.J302400, Pavir.J397200, Pavir.9NG061400,
Pavir.7KG310400, Pavir.5KG267600, Pavir.2KG593900, Pavir.1KG433000, Pavir.2KG406500, Pavir.6KG006800, Pavir.9KG499800, Pavir.1KG500200, Pavir.1KG465500, Pavir.9NG093200, Pavir.1KG492900, Pavir.1NG423000, Pavir.7NG126800, Pavir.9NG614700, Pavir.4KG196700, Pavir.9NG527200, Pavir.6NG274200, Pavir.4NG017000, Pavir.7NG331100, Pavir.2NG245700, Pavir.7KG266900, Pavir.4NG241200, Pavir.4KG070200, Pavir.4NG333700, Pavir.1KG393900,
Pavir.4KG258000, Pavir.1NG096600, Pavir.5KG507000, Pavir.J075300, Pavir.2KG307000, Pavir.9NG148700, Pavir.6NG256500, Pavir.7NG002900, Pavir.J043600, Pavir.7KG106700, Pavir.4KG248600, Pavir.1KG319800, Pavir.1NG324700, Pavir.1NG140900, Pavir.7NG395900, Pavir.3KG547400, Pavir.7KG324200, Pavir.6NG151000, Pavir.1NG547600, Pavir.7KG130900, Pavir.1NG345200, Pavir.5NG533200, Pavir.9KG484000, Pavir.5KG109200, Pavir.2NG422900,
Pavir.9NG202200, Pavir.1KG300600, Pavir.5KG389300, Pavir.9KG026500, Pavir.5NG464700, Pavir.7NG072300, Pavir.4KG175800, Pavir.9NG362400, Pavir.9KG479200, Pavir.3NG082300, Pavir.7KG011000, Pavir.5KG099100, Pavir.9KG161600, Pavir.2NG436100, Pavir.5NG560400, Pavir.J230300, Pavir.7KG212100, Pavir.J542900, Pavir.1KG221900, Pavir.2NG041200, Pavir.1NG386500, Pavir.5NG591400, Pavir.4KG168800, Pavir.9KG130000, Pavir.7NG236400,
Pavir.J435400, Pavir.6NG277700, Pavir.4KG153800, Pavir.2NG076300, Pavir.4KG195900, Pavir.1NG262400, Pavir.2NG526000, Pavir.8NG045700, Pavir.1NG024800, Pavir.3KG149700, Pavir.8NG014300, Pavir.2KG379500, Pavir.5KG048800, Pavir.4KG226500, Pavir.9NG218600, Pavir.7NG238400, Pavir.9KG070200, Pavir.7NG333700, Pavir.9KG325400, Pavir.5NG112300, Pavir.9NG521900, Pavir.5KG556300, Pavir.9NG853600, Pavir.7KG432900, Pavir.3NG029100,
Pavir.5NG528400, Pavir.4NG238000, Pavir.5NG151600, Pavir.3NG176500, Pavir.2NG418400, Pavir.6NG341200, Pavir.1KG219000, Pavir.3KG479300, Pavir.2NG639900, Pavir.4KG357300, Pavir.J221400, Pavir.1NG107700, Pavir.2KG592500, Pavir.3KG180600, Pavir.9NG396400, Pavir.6KG406900, Pavir.1NG069400, Pavir.9NG818600, Pavir.6NG024000, Pavir.4NG135500, Pavir.9KG597800, Pavir.2NG348400, Pavir.9NG804800, Pavir.5KG734600, Pavir.9KG126000,
Pavir.8NG068200, Pavir.1NG345700, Pavir.8NG115700, Pavir.1NG386200, Pavir.6NG292100, Pavir.8KG174400, Pavir.2NG223600, Pavir.3NG298500, Pavir.3NG070100, Pavir.8NG143600, Pavir.1KG174000, Pavir.4NG204700, Pavir.2KG103700, Pavir.9NG439600, Pavir.9KG633900, Pavir.2KG506700, Pavir.5NG418600, Pavir.5KG675600, Pavir.3KG531800, Pavir.8NG315400, Pavir.6KG104400, Pavir.9NG758000, Pavir.7KG175400, Pavir.1NG043100, Pavir.2KG105500,
Pavir.1KG356300, Pavir.8NG320000, Pavir.3KG322900, Pavir.6KG160700, Pavir.9NG190800, Pavir.2KG523100, Pavir.3KG277600, Pavir.9KG565400, Pavir.4KG050900, Pavir.8KG186600, Pavir.2KG277200, Pavir.9NG592800, Pavir.7KG157500, Pavir.7KG431600, Pavir.2NG441600, Pavir.4NG190600, Pavir.9KG184100, Pavir.1KG087600, Pavir.5NG342500, Pavir.9NG228300, Pavir.3KG424900, Pavir.2NG187500, Pavir.3KG527200, Pavir.2KG510000, Pavir.5NG052900,
Pavir.9KG170300, Pavir.2NG118500, Pavir.2KG023600, Pavir.5KG562800, Pavir.3NG029200, Pavir.9NG475100, Pavir.2KG247600, Pavir.J563000, Pavir.1KG524700, Pavir.3NG087500, Pavir.5KG146600, Pavir.4KG174900, Pavir.6NG350600, Pavir.2NG600200, Pavir.3KG300900, Pavir.6KG372900, Pavir.8NG264300, Pavir.2NG048500, Pavir.8KG272800, Pavir.4KG384600, Pavir.5NG064900, Pavir.1NG371900, Pavir.J703700, Pavir.9KG579700, Pavir.1NG381800,
Pavir.9NG146000, Pavir.1KG283100, Pavir.9KG299000, Pavir.J636900, Pavir.1KG475900, Pavir.7NG005700, Pavir.9KG417100, Pavir.4NG013800, Pavir.1KG357200, Pavir.6NG203700, Pavir.3KG447000, Pavir.4KG044200, Pavir.J618300, Pavir.5NG154500, Pavir.3KG296300, Pavir.6KG150800, Pavir.9NG454100, Pavir.9NG682200, Pavir.J478300, Pavir.2NG202900, Pavir.2NG633000, Pavir.2KG560200, Pavir.2NG066400, Pavir.J211400, Pavir.J385600,
Pavir.6NG168700, Pavir.2KG073000, Pavir.1NG093700, Pavir.7NG232000, Pavir.4NG083200, Pavir.9NG169100, Pavir.3KG122200, Pavir.6KG405400, Pavir.7KG111900, Pavir.J334200, Pavir.4KG324300, Pavir.3NG208300, Pavir.9KG252500, Pavir.4KG138900, Pavir.J568700, Pavir.1KG314900, Pavir.1NG113300, Pavir.9KG036800, Pavir.1KG016700, Pavir.9NG170000, Pavir.5NG572300, Pavir.1NG457900, Pavir.1NG367700, Pavir.2NG446000, Pavir.5KG001600,
Pavir.3KG335200, Pavir.6NG187700, Pavir.J680300, Pavir.2NG308100, Pavir.5KG418600, Pavir.5NG151800, Pavir.7NG175700, Pavir.5NG153800, Pavir.2NG597600, Pavir.J627200, Pavir.8NG040400, Pavir.9KG484100, Pavir.9KG267100, Pavir.1NG045300, Pavir.2NG518100, Pavir.J730700, Pavir.2KG108300, Pavir.8NG342100, Pavir.9KG640800, Pavir.7NG181600, Pavir.6NG306900, Pavir.9NG073700, Pavir.9KG513700, Pavir.1NG547300, Pavir.3NG145900,
Pavir.9KG566900, Pavir.6KG275400, Pavir.5KG499100, Pavir.1KG149600, Pavir.5KG361900, Pavir.4KG077600, Pavir.9KG421600, Pavir.9NG309000, Pavir.9KG508900, Pavir.8NG110400, Pavir.1KG479100, Pavir.8KG260300, Pavir.1KG250300, Pavir.2NG428000, Pavir.6NG132600, Pavir.1KG242500, Pavir.2NG345000, Pavir.9NG802300, Pavir.1NG043200, Pavir.3KG283100, Pavir.5NG532700, Pavir.1NG456100, Pavir.3KG432700, Pavir.5KG313600, Pavir.8NG021500,
Pavir.7NG372000, Pavir.2KG534700, Pavir.4NG291300, Pavir.3KG576300, Pavir.5NG150400, Pavir.3KG490700, Pavir.J674400, Pavir.7KG178600, Pavir.2NG100700, Pavir.5KG052500, Pavir.7KG007600, Pavir.1NG261500, Pavir.9NG328300, Pavir.2KG479000, Pavir.2KG174900, Pavir.8KG094900, Pavir.4KG175700, Pavir.5KG335200, Pavir.4NG045400, Pavir.2NG578300, Pavir.1NG242700, Pavir.9NG313700, Pavir.5NG611500, Pavir.7NG426500, Pavir.2NG228400,
Pavir.5KG543400, Pavir.1NG326600, Pavir.8KG386600, Pavir.5NG276900, Pavir.7NG384100, Pavir.J774400, Pavir.2NG523000, Pavir.7KG143900, Pavir.J533700, Pavir.1KG321200, Pavir.9KG542300, Pavir.5NG194800, Pavir.2KG246500, Pavir.9NG773000, Pavir.8KG077700, Pavir.8NG061100, Pavir.2KG012900, Pavir.4NG041400, Pavir.9NG251100, Pavir.7KG162400, Pavir.4NG190700, Pavir.J158500, Pavir.2NG026900, Pavir.7NG415700, Pavir.6KG314800,
Pavir.J712300, Pavir.9KG216800, Pavir.7KG342200, Pavir.1NG424700, Pavir.8KG136800, Pavir.4KG196400, Pavir.2KG113300, Pavir.8KG176600, Pavir.5NG086300, Pavir.7NG202300, Pavir.J688800, Pavir.4KG300800, Pavir.2KG526200, Pavir.7NG265600, Pavir.7KG153200, Pavir.2NG043900, Pavir.9NG525200, Pavir.3KG097800, Pavir.1NG244400, Pavir.8KG017500, Pavir.2KG312300, Pavir.5NG014100, Pavir.7NG113400, Pavir.1KG218300, Pavir.3NG316000,
Pavir.1KG215000, Pavir.3KG209300, Pavir.6NG367200, Pavir.J142400, Pavir.9NG149900, Pavir.2KG229400, Pavir.5KG504700, Pavir.6KG011500, Pavir.J206600, Pavir.J739600, Pavir.9KG377400, Pavir.3KG442900, Pavir.7KG109400, Pavir.9NG718700, Pavir.3KG480300, Pavir.1KG334700, Pavir.3KG322100, Pavir.9NG751400, Pavir.5NG457000, Pavir.9NG390200, Pavir.6NG355300, Pavir.J071900, Pavir.1KG070500, Pavir.3NG154200, Pavir.2KG568600,
Pavir.9NG293400, Pavir.2NG627700, Pavir.1KG082600, Pavir.7KG171800, Pavir.9KG397700, Pavir.9NG096400, Pavir.9KG157900, Pavir.6KG111200, Pavir.J347600, Pavir.8NG120400, Pavir.6KG249600, Pavir.9KG605400, Pavir.J651000, Pavir.5NG223800, Pavir.4NG142900, Pavir.7KG210700, Pavir.9KG114400, Pavir.3KG375700, Pavir.J562400, Pavir.5KG489900, Pavir.7NG248500, Pavir.7NG051400, Pavir.2KG386300, Pavir.4KG218800, Pavir.2NG122300,
Pavir.1NG377400, Pavir.2NG592700, Pavir.4KG389700, Pavir.4KG358800, Pavir.2NG406800, Pavir.6KG198900, Pavir.2KG488100, Pavir.J390800, Pavir.J310200, Pavir.3KG575200, Pavir.J183300, Pavir.9KG134200, Pavir.5KG190300, Pavir.8KG200500, Pavir.4KG200500, Pavir.3KG513200, Pavir.4NG333000, Pavir.2KG504000, Pavir.3KG030800, Pavir.4KG194900, Pavir.9KG381400, Pavir.7KG195100, Pavir.8KG390900, Pavir.9NG552100, Pavir.7NG148800,
Pavir.8KG386700, Pavir.J166400, Pavir.5KG220300, Pavir.3KG356300, Pavir.4KG270000, Pavir.3KG189000, Pavir.5KG666100, Pavir.1KG445900, Pavir.4NG016800, Pavir.9NG758200, Pavir.8KG352300, Pavir.3KG066000, Pavir.8KG107600, Pavir.J524100, Pavir.5KG114600, Pavir.J063700, Pavir.2NG324300, Pavir.2KG007200, Pavir.7NG089500, Pavir.9KG215500, Pavir.J584600, Pavir.5KG376000, Pavir.5NG578400, Pavir.2NG467300, Pavir.3KG303000,
Pavir.5NG351700, Pavir.J078500, Pavir.J270800, Pavir.J413500, Pavir.5KG721700, Pavir.2KG237700, Pavir.9KG222800, Pavir.5KG553600, Pavir.5KG007800, Pavir.5NG210500, Pavir.5KG315700, Pavir.8KG131700, Pavir.9KG644400, Pavir.9NG121600, Pavir.6NG265700, Pavir.5NG304400, Pavir.9NG136000, Pavir.2NG091200, Pavir.3KG197900, Pavir.9KG367900, Pavir.2KG476100, Pavir.1KG260900, Pavir.6KG052900, Pavir.8KG084700, Pavir.5KG249500,
Pavir.9NG548200, Pavir.4NG246300, Pavir.8KG148000, Pavir.J677600, Pavir.4NG139400, Pavir.1KG089400, Pavir.3KG546800, Pavir.9KG565300, Pavir.5KG150000, Pavir.1NG228500, Pavir.1NG528000, Pavir.6KG050700, Pavir.3NG255500, Pavir.6NG163900, Pavir.9NG235100, Pavir.9KG527600, Pavir.9KG260400, Pavir.9KG313600, Pavir.1KG091500, Pavir.8KG169000, Pavir.5NG173600, Pavir.5KG202500, Pavir.2KG529300, Pavir.3NG082200, Pavir.5KG015700,
Pavir.6KG097700, Pavir.J530000, Pavir.6KG385100, Pavir.5NG427100, Pavir.3NG037700, Pavir.9KG144000, Pavir.8NG009000, Pavir.6KG400500, Pavir.5KG078400, Pavir.4KG084500, Pavir.5NG282400, Pavir.5NG110600, Pavir.5NG135700, Pavir.1NG049700, Pavir.9NG110800, Pavir.5NG256800, Pavir.7KG003400, Pavir.J433600, Pavir.8KG366600, Pavir.5NG526400, Pavir.9KG041300, Pavir.5KG167300, Pavir.7NG380600, Pavir.1KG540700, Pavir.1NG385000,
Pavir.2KG029800, Pavir.4KG077100, Pavir.8KG331800, Pavir.3NG150600, Pavir.3NG325400, Pavir.2KG256800, Pavir.4NG328700, Pavir.1NG192100, Pavir.2NG553500, Pavir.5KG585400, Pavir.3KG533500, Pavir.9NG574200, Pavir.8KG012400, Pavir.6KG229600, Pavir.2KG445300, Pavir.7NG330700, Pavir.4NG054800, Pavir.9NG618700, Pavir.J247600, Pavir.6NG206700, Pavir.5NG168600, Pavir.J443600, Pavir.1KG151200, Pavir.J062700, Pavir.J553800,
Pavir.7NG295800, Pavir.J760600, Pavir.5NG212900, Pavir.4NG131400, Pavir.J135000, Pavir.9NG241000, Pavir.5NG408600, Pavir.J523000, Pavir.5KG213000, Pavir.5NG603100, Pavir.8KG205000, Pavir.7NG119900, Pavir.9KG443200, Pavir.3KG489700, Pavir.9KG114600, Pavir.3KG524100, Pavir.2NG108700, Pavir.1KG387200, Pavir.9NG193700, Pavir.6NG342100, Pavir.8KG082300, Pavir.3NG093900, Pavir.2KG380700, Pavir.3NG029000, Pavir.8KG376600,
Pavir.2KG532300, Pavir.5NG566400, Pavir.2KG512000, Pavir.7NG169200, Pavir.3KG016400, Pavir.5NG586800, Pavir.1KG175300, Pavir.9NG840000, Pavir.6NG193500, Pavir.5KG590400, Pavir.5KG484800, Pavir.2KG138000, Pavir.8KG145100, Pavir.6KG091100, Pavir.9NG197200, Pavir.8NG309000, Pavir.7NG218300, Pavir.2NG610500, Pavir.4NG122400, Pavir.2NG032500, Pavir.5NG035600, Pavir.6KG370400, Pavir.9KG385600, Pavir.6NG339700, Pavir.9KG402600,
Pavir.4KG302700, Pavir.8KG045300, Pavir.1NG381300, Pavir.2KG486400, Pavir.4KG320600, Pavir.2KG098400, Pavir.5KG051000, Pavir.J127300, Pavir.5KG383300, Pavir.2KG278900, Pavir.8KG146500, Pavir.5KG629200, Pavir.7KG182000, Pavir.3NG140500, Pavir.J352100, Pavir.1KG070300, Pavir.2KG409800, Pavir.5KG569400, Pavir.6KG374800, Pavir.1KG519700, Pavir.9NG474400, Pavir.7KG246400, Pavir.2NG533000, Pavir.5NG596400, Pavir.8KG231900,
Pavir.8KG326300, Pavir.J697900, Pavir.2NG579400, Pavir.1KG138800, Pavir.9KG239500, Pavir.7KG369100, Pavir.7KG179300, Pavir.1KG259400, Pavir.J535500, Pavir.6NG276500, Pavir.4NG143200, Pavir.5NG409900, Pavir.9NG590800, Pavir.5KG595800, Pavir.5KG510400, Pavir.1KG289600, Pavir.1KG156800, Pavir.2NG267600, Pavir.5KG087600, Pavir.8NG136800, Pavir.1NG054400, Pavir.4KG098400, Pavir.9NG555500, Pavir.4NG305100, Pavir.1KG532200,
Pavir.2NG375300, Pavir.4KG252000, Pavir.7KG050400, Pavir.8KG388500, Pavir.6KG401000, Pavir.3NG059800, Pavir.1NG364000, Pavir.3KG433500, Pavir.1KG061400, Pavir.1KG133000, Pavir.7NG373700, Pavir.7KG402100, Pavir.1KG387000, Pavir.3NG042500, Pavir.1NG244300, Pavir.5NG549200, Pavir.7NG156800, Pavir.3KG321100, Pavir.6NG112800, Pavir.3KG135300, Pavir.2KG200400, Pavir.9NG307000, Pavir.4NG241700, Pavir.9NG317200, Pavir.2NG264800,
Pavir.7NG414400, Pavir.7NG058400, Pavir.9KG474000, Pavir.4KG319300, Pavir.9NG538500, Pavir.7NG273200, Pavir.2KG136400, Pavir.2NG000600, Pavir.9NG070200, Pavir.4KG383700, Pavir.3NG134300, Pavir.7KG203500, Pavir.2KG217700, Pavir.5KG213600, Pavir.9KG276800, Pavir.1KG408900, Pavir.3NG101300, Pavir.2KG381800, Pavir.3KG062600, Pavir.8KG221500, Pavir.9NG175000, Pavir.2NG631200, Pavir.1KG340700, Pavir.9KG193400, Pavir.5NG076200,
Pavir.5KG491800, Pavir.5KG230900, Pavir.5KG266700, Pavir.J473800, Pavir.6KG281600, Pavir.9KG586000, Pavir.9KG375200, Pavir.5NG320500, Pavir.9KG201200, Pavir.5NG142600, Pavir.2NG259200, Pavir.2KG228700, Pavir.7NG345400, Pavir.4KG289800, Pavir.7KG248100, Pavir.9KG618000, Pavir.3KG172900, Pavir.5NG101200, Pavir.2NG473200, Pavir.2NG458700, Pavir.2NG079700, Pavir.J452100, Pavir.5KG147100, Pavir.1KG371700, Pavir.2KG112100,
Pavir.5KG778500, Pavir.7NG413700, Pavir.3KG429000, Pavir.2KG404400, Pavir.9KG540400, Pavir.7KG408500, Pavir.6NG345300, Pavir.7KG308500, Pavir.4KG335900, Pavir.6KG230900, Pavir.5KG349700, Pavir.2KG445800, Pavir.3KG468000, Pavir.1KG129100, Pavir.8NG265500, Pavir.4KG183700, Pavir.5NG315600, Pavir.1NG251800, Pavir.6NG290000, Pavir.5NG553100, Pavir.6KG364400, Pavir.5KG067800, Pavir.3NG226000, Pavir.2NG540500, Pavir.8NG253400,
Pavir.7NG039800, Pavir.9KG547700, Pavir.5KG224600, Pavir.5NG607400, Pavir.2KG230900, Pavir.5NG557800, Pavir.5KG059200, Pavir.J137500, Pavir.1NG473400, Pavir.9KG445400, Pavir.5KG317600, Pavir.2KG534100, Pavir.8KG059700, Pavir.6KG371700, Pavir.6KG131200, Pavir.9KG013300, Pavir.7NG345800, Pavir.3KG454800, Pavir.3KG070500, Pavir.1NG270900, Pavir.5NG329500, Pavir.7KG395200, Pavir.1NG555000, Pavir.1KG461700, Pavir.2NG199800,
Pavir.5NG575600, Pavir.9KG526200, Pavir.5NG055600, Pavir.3KG510200, Pavir.5KG271500, Pavir.J092200, Pavir.4NG070300, Pavir.4KG403500, Pavir.J424500, Pavir.2NG108100, Pavir.2KG415200, Pavir.1KG418400, Pavir.1KG439100, Pavir.3KG449000, Pavir.4NG228200, Pavir.7KG225400, Pavir.6KG206200, Pavir.2KG241800, Pavir.6NG116900, Pavir.3KG087300, Pavir.5NG317300, Pavir.8KG129700, Pavir.3KG562200, Pavir.5KG341500, Pavir.7NG353500,
Pavir.1NG139600, Pavir.1NG196700, Pavir.9KG216300, Pavir.6NG306200, Pavir.2KG276300, Pavir.5KG459400, Pavir.8NG158800, Pavir.5KG505700, Pavir.5NG513000, Pavir.2NG075100, Pavir.9KG355500, Pavir.9NG531400, Pavir.3NG169000, Pavir.7NG211300, Pavir.J627600, Pavir.6KG360000, Pavir.3KG333700, Pavir.J208400, Pavir.4NG131600, Pavir.3KG326600, Pavir.J160800, Pavir.2NG069200, Pavir.4KG317900, Pavir.9NG341500, Pavir.6KG007700,
Pavir.3KG219300, Pavir.5NG139300, Pavir.6KG306300, Pavir.9KG077000, Pavir.1NG194600, Pavir.2KG432300, Pavir.5KG718300, Pavir.1KG180500, Pavir.7KG146700, Pavir.1NG472300, Pavir.7KG204900, Pavir.8KG373400, Pavir.4NG315600, Pavir.9NG194000, Pavir.9NG013600, Pavir.9NG271900, Pavir.8NG280100, Pavir.4KG300300, Pavir.9KG279600, Pavir.3NG102800, Pavir.9NG440100, Pavir.7KG373100, Pavir.1NG428100, Pavir.9NG215200, Pavir.7KG077200,
Pavir.J558200, Pavir.9KG061700, Pavir.1KG173000, Pavir.9NG506500, Pavir.9NG605700, Pavir.7NG276500, Pavir.1KG301600, Pavir.9KG211400, Pavir.6KG020800, Pavir.2NG284000, Pavir.5NG107100, Pavir.1KG283400, Pavir.J434500, Pavir.2NG335700, Pavir.4KG281000, Pavir.3KG140000, Pavir.7KG109500, Pavir.9KG280500, Pavir.6NG078900, Pavir.4NG269700, Pavir.5NG544300, Pavir.9NG786700, Pavir.9NG223200, Pavir.9NG615400, Pavir.6NG164700,
Pavir.9NG212000, Pavir.5KG392500, Pavir.9NG531200, Pavir.5KG539700, Pavir.9NG500200, Pavir.9NG367200, Pavir.J038300, Pavir.J745700, Pavir.4KG068900, Pavir.6NG144400, Pavir.3KG006000, Pavir.3NG306600, Pavir.9KG193000, Pavir.6NG237100, Pavir.5KG526300, Pavir.7KG434800, Pavir.5NG335000, Pavir.6KG202300, Pavir.4NG188900, Pavir.3KG089200, Pavir.3KG263500, Pavir.3KG172700, Pavir.9KG585400, Pavir.2KG069500, Pavir.5NG202200,
Pavir.5NG508600, Pavir.7KG383600, Pavir.9KG635600, Pavir.J078700, Pavir.J375600, Pavir.7KG306000, Pavir.1KG006200, Pavir.5NG505000, Pavir.2NG369600, Pavir.3KG424600, Pavir.7KG193700, Pavir.J635100, Pavir.8NG191700, Pavir.9NG012800, Pavir.6KG319000, Pavir.9KG266600, Pavir.2KG351200, Pavir.4KG366800, Pavir.7KG020600, Pavir.2KG037600, Pavir.6KG147400, Pavir.4KG370500, Pavir.8KG150500, Pavir.5KG490100, Pavir.5KG211800,
Pavir.7NG187500, Pavir.1KG068000, Pavir.3KG446800, Pavir.3KG477200, Pavir.3KG528700, Pavir.7NG264800, Pavir.9NG316100, Pavir.2NG637800, Pavir.3NG169800, Pavir.3NG175600, Pavir.7KG409000, Pavir.5KG317900, Pavir.6NG209900, Pavir.2KG499500, Pavir.6KG409400, Pavir.6KG065800, Pavir.5NG420000, Pavir.9NG328900, Pavir.9NG200100, Pavir.5NG597900, Pavir.2NG006600, Pavir.9NG112400, Pavir.7KG284100, Pavir.1KG239100, Pavir.9KG365300,
Pavir.2NG535400, Pavir.9KG455000, Pavir.9NG816400, Pavir.5NG154100, Pavir.4NG254900, Pavir.9KG121800, Pavir.5NG244100, Pavir.8KG288600, Pavir.8KG260000, Pavir.8KG045700, Pavir.8NG207700, Pavir.6NG038200, Pavir.9KG156900, Pavir.6NG033500, Pavir.9KG299700, Pavir.6NG316100, Pavir.9NG299700, Pavir.6NG103300, Pavir.2KG492600, Pavir.7NG369300, Pavir.7NG157400, Pavir.9NG783700, Pavir.9NG374000, Pavir.6KG186900, Pavir.6NG346200,
Pavir.4NG006100, Pavir.6KG118400, Pavir.5KG497200, Pavir.4KG239500, Pavir.6NG161600, Pavir.1NG407600, Pavir.4KG102100, Pavir.8KG399800, Pavir.2NG054800, Pavir.4NG080200, Pavir.5NG454900, Pavir.9NG587600, Pavir.9NG358500, Pavir.2KG209700, Pavir.5KG724200, Pavir.2NG613400, Pavir.2KG089300, Pavir.2KG332200, Pavir.2KG350700, Pavir.7KG364000, Pavir.J251500, Pavir.2NG338900, Pavir.2KG174500, Pavir.7KG121400, Pavir.9NG116500,
Pavir.8NG125900, Pavir.2NG075300, Pavir.1KG505100, Pavir.8NG152800, Pavir.5NG121400, Pavir.2NG486400, Pavir.9NG363500, Pavir.9KG455100, Pavir.4KG384200, Pavir.4KG118500, Pavir.9KG386300, Pavir.4KG264000, Pavir.J491900, Pavir.5NG293600, Pavir.2NG286600, Pavir.2KG282300, Pavir.9NG069200, Pavir.1KG035300, Pavir.9KG611700, Pavir.2NG188600, Pavir.1KG143400, Pavir.8KG397800, Pavir.5KG619200, Pavir.J743600, Pavir.6KG213600,
Pavir.7NG250900, Pavir.8NG156800, Pavir.3NG256900, Pavir.7NG370500, Pavir.1KG538000, Pavir.2KG482200, Pavir.J251800, Pavir.2NG264300, Pavir.5KG726200, Pavir.6KG399800, Pavir.8NG039700, Pavir.5NG614500, Pavir.8KG220100, Pavir.2NG290900, Pavir.9KG030000, Pavir.1KG516500, Pavir.J724300, Pavir.1KG075400, Pavir.5NG561100, Pavir.2NG440700, Pavir.5NG094800, Pavir.5KG121900, Pavir.3KG007200, Pavir.4KG165400, Pavir.8KG368900,
Pavir.1KG314800, Pavir.2KG309400, Pavir.8KG215400, Pavir.7NG387600, Pavir.1NG198900, Pavir.5KG311200, Pavir.J666300, Pavir.5KG701800, Pavir.1KG012800, Pavir.2NG201900, Pavir.2KG328000, Pavir.9NG341600, Pavir.9KG621800, Pavir.2NG150000, Pavir.1KG283200, Pavir.2NG027000, Pavir.1KG459000, Pavir.9NG444300, Pavir.2NG205000, Pavir.7NG429200, Pavir.5NG590300, Pavir.9NG265600, Pavir.9KG150700, Pavir.2KG305300, Pavir.8NG160500,
Pavir.8NG048400, Pavir.3NG292300, Pavir.1NG511100, Pavir.9KG641600, Pavir.5NG535200, Pavir.5KG649200, Pavir.9KG158500, Pavir.3KG150700, Pavir.2NG008000, Pavir.6NG269800, Pavir.5KG459800, Pavir.2KG382300, Pavir.8KG103500, Pavir.2KG273400, Pavir.3KG106000, Pavir.2NG353800, Pavir.9NG664400, Pavir.4KG384800, Pavir.4KG083200, Pavir.J773000, Pavir.8KG215500, Pavir.J177600, Pavir.9NG016800, Pavir.7KG425000, Pavir.1KG460200,
Pavir.2KG201200, Pavir.J078600, Pavir.J049500, Pavir.J325800, Pavir.6KG162900, Pavir.8KG053300, Pavir.2KG394600, Pavir.7KG245500, Pavir.2KG044300, Pavir.3KG300300, Pavir.8KG045200, Pavir.9NG152500, Pavir.4KG058300, Pavir.3KG436400, Pavir.9NG100200, Pavir.2KG311600, Pavir.5KG380500, Pavir.7NG188400, Pavir.1KG437100, Pavir.6KG106700, Pavir.1NG280000, Pavir.5NG026100, Pavir.3KG449400, Pavir.3KG187200, Pavir.3NG263300,
Pavir.4NG323000, Pavir.9NG789900, Pavir.6KG358200, Pavir.2NG457900, Pavir.1NG006200, Pavir.8KG127100, Pavir.1KG497400, Pavir.6NG186700, Pavir.7KG416400, Pavir.3NG326700, Pavir.3NG284100, Pavir.9KG446300, Pavir.7KG156900, Pavir.1NG044700, Pavir.7NG249100, Pavir.1KG415300, Pavir.5KG533100, Pavir.5KG488800, Pavir.2NG294700, Pavir.5NG261300, Pavir.4NG187200, Pavir.7KG148100, Pavir.3NG169200, Pavir.9NG426100, Pavir.2NG493200,
Pavir.2NG170200, Pavir.5KG452900, Pavir.9KG375900, Pavir.4NG132800, Pavir.3KG467300, Pavir.2KG088600, Pavir.5NG091500, Pavir.7NG009700, Pavir.6KG297400, Pavir.2NG353700, Pavir.4KG026800, Pavir.7NG212200, Pavir.9NG019800, Pavir.3NG015800, Pavir.9KG115700, Pavir.5NG225600, Pavir.7NG278600, Pavir.1KG055100, Pavir.9KG086500, Pavir.9NG102300, Pavir.9KG446900, Pavir.4NG192100, Pavir.8KG332000, Pavir.9NG663900, Pavir.6KG403400,
Pavir.8NG138400, Pavir.3KG119500, Pavir.7KG070300, Pavir.9NG820100, Pavir.3KG322800, Pavir.6NG158500, Pavir.9KG496900, Pavir.1KG475500, Pavir.8NG066900, Pavir.5KG444800, Pavir.1KG498700, Pavir.9NG603000, Pavir.2NG004400, Pavir.6KG147300, Pavir.5KG004100, Pavir.6KG163600, Pavir.5NG639300, Pavir.9KG544300, Pavir.3NG036200, Pavir.9KG182400, Pavir.9NG231800, Pavir.3NG295900, Pavir.5NG587700, Pavir.5NG354900, Pavir.J285700,
Pavir.5KG207800, Pavir.9NG588900, Pavir.5KG572700, Pavir.1KG386800, Pavir.7KG029700, Pavir.7NG154700, Pavir.5NG349100, Pavir.2KG023500, Pavir.9KG061600, Pavir.4NG133700, Pavir.1NG372800, Pavir.6NG064300, Pavir.5NG457200, Pavir.2KG190300, Pavir.2KG117600, Pavir.3KG487000, Pavir.5NG598200, Pavir.9KG407000, Pavir.1KG117300, Pavir.5KG513100, Pavir.9NG038500, Pavir.5KG099600, Pavir.9NG831000, Pavir.2NG549200, Pavir.3KG182300,
Pavir.J185600, Pavir.5NG324000, Pavir.2KG408100, Pavir.2NG202300, Pavir.5KG166600, Pavir.1KG199200, Pavir.6NG268600, Pavir.1KG156000, Pavir.6KG154500, Pavir.2KG591300, Pavir.J766800, Pavir.5KG144100, Pavir.5KG490000, Pavir.3KG510900, Pavir.8KG211000, Pavir.8NG216900, Pavir.7NG201100, Pavir.9KG011300, Pavir.6KG149800, Pavir.J061100, Pavir.9KG105800, Pavir.5NG188000, Pavir.9NG147000, Pavir.5NG384200, Pavir.2NG493100,
Pavir.9KG341500, Pavir.2KG477100, Pavir.2NG053200, Pavir.9NG750000, Pavir.3NG072700, Pavir.8NG202800, Pavir.5KG203500, Pavir.5NG204800, Pavir.1KG331300, Pavir.J130200, Pavir.J361900, Pavir.9KG546900, Pavir.8KG050600, Pavir.J507500, Pavir.1NG395200, Pavir.8NG164500, Pavir.3KG217200, Pavir.5KG769800, Pavir.6NG016800, Pavir.2KG441500, Pavir.2KG531300, Pavir.6NG128600, Pavir.6KG017700, Pavir.3KG554200, Pavir.9NG348500,
Pavir.1KG279400, Pavir.8NG091600, Pavir.1NG138300, Pavir.J039700, Pavir.6NG302300, Pavir.J427000, Pavir.4NG046900, Pavir.5NG232800, Pavir.9NG633900, Pavir.8NG150800, Pavir.5KG363200, Pavir.2NG240200, Pavir.8KG316300, Pavir.J696000, Pavir.4KG078300, Pavir.8KG099600, Pavir.9NG403900, Pavir.6KG301800, Pavir.9NG821600, Pavir.2KG345200, Pavir.3KG228800, Pavir.7NG333800, Pavir.7NG147100, Pavir.2NG485400, Pavir.J204700,
Pavir.7NG383400, Pavir.2KG554600, Pavir.9NG074100, Pavir.1KG502900, Pavir.8KG198300, Pavir.1KG554100, Pavir.5KG474500, Pavir.8NG183700, Pavir.3KG560800, Pavir.9NG462000, Pavir.1KG150900, Pavir.8KG091800, Pavir.8KG066700, Pavir.7KG112900, Pavir.1NG237700, Pavir.3NG131800, Pavir.4NG165100, Pavir.7KG113900, Pavir.5NG591600, Pavir.1KG140000, Pavir.1NG424000, Pavir.J087400, Pavir.1NG273300, Pavir.3KG274800, Pavir.9NG011900,
Pavir.1KG482600, Pavir.9NG445600, Pavir.4KG019000, Pavir.3NG247200, Pavir.9KG124100, Pavir.1NG197100, Pavir.3KG561300, Pavir.6NG214500, Pavir.1KG322700, Pavir.7KG379900, Pavir.8NG336000, Pavir.1NG419600, Pavir.5NG172500, Pavir.5KG711400, Pavir.9NG277200, Pavir.1KG084400, Pavir.J209500, Pavir.6NG307600, Pavir.5KG428900, Pavir.2KG107000, Pavir.J506900, Pavir.9NG000600, Pavir.1NG281100, Pavir.9NG109300, Pavir.3NG003100,
Pavir.J495200, Pavir.8NG336700, Pavir.1KG084500, Pavir.4KG221600, Pavir.J660800, Pavir.7KG162000, Pavir.5NG518100, Pavir.5KG047000, Pavir.1KG014700, Pavir.4NG159800, Pavir.9NG680000, Pavir.7NG372900, Pavir.9NG766400, Pavir.9NG836500, Pavir.2NG296100, Pavir.8NG276100, Pavir.8KG396300, Pavir.1NG514300, Pavir.1KG541600, Pavir.2NG278100, Pavir.3KG522000, Pavir.6NG364300, Pavir.1KG539000, Pavir.1NG425600, Pavir.2KG537200,
Pavir.3NG007700, Pavir.2NG444100, Pavir.2NG217900, Pavir.6NG245900, Pavir.1KG517300, Pavir.6NG155400, Pavir.5KG356000, Pavir.4KG392100, Pavir.7NG441800, Pavir.3KG423600, Pavir.8KG302300, Pavir.1KG555500, Pavir.1KG544100, Pavir.4NG152800, Pavir.5KG311400, Pavir.J525100, Pavir.5NG120300, Pavir.J573200, Pavir.1NG231200, Pavir.2NG346300, Pavir.8KG118300, Pavir.7KG156200, Pavir.5NG056400, Pavir.4NG311900, Pavir.2KG572500,
Pavir.9KG308500, Pavir.9NG603200, Pavir.8KG104800, Pavir.9KG071400, Pavir.4KG182700, Pavir.2NG153400, Pavir.7NG085500, Pavir.J597600, Pavir.1KG284300, Pavir.3KG130400, Pavir.2NG584500, Pavir.J024500, Pavir.2NG318100, Pavir.9KG338700, Pavir.9NG549400, Pavir.7NG226900, Pavir.1KG296900, Pavir.J439200, Pavir.J602900, Pavir.3KG001400, Pavir.8KG027900, Pavir.2NG375600, Pavir.8KG220200, Pavir.3KG460300, Pavir.5KG678100,
Pavir.8KG365100, Pavir.7KG067400, Pavir.J252700, Pavir.J141400, Pavir.9NG243100, Pavir.9KG460000, Pavir.3NG270500, Pavir.2NG609800, Pavir.1NG510600, Pavir.7KG134600, Pavir.2KG280000, Pavir.4KG242700, Pavir.7KG331600, Pavir.9KG497400, Pavir.4KG270300, Pavir.1KG419300, Pavir.J324200, Pavir.J000600, Pavir.6KG217400, Pavir.7NG130100, Pavir.1NG094100, Pavir.3KG203400, Pavir.J100800, Pavir.2NG301000, Pavir.2NG630200,
Pavir.4KG248200, Pavir.8KG007200, Pavir.9NG008100, Pavir.6NG124200, Pavir.2KG464000, Pavir.9NG549100, Pavir.1KG476000, Pavir.2KG247100, Pavir.7NG431400, Pavir.7KG000400, Pavir.6NG356700, Pavir.5NG354400, Pavir.1NG337500, Pavir.8KG193200, Pavir.9NG616700, Pavir.3NG266000, Pavir.8KG312600, Pavir.9KG544400, Pavir.6KG298900, Pavir.2NG175600, Pavir.6KG170000, Pavir.7NG429900, Pavir.7NG407500, Pavir.7NG303400, Pavir.2KG176900,
Pavir.3KG252700, Pavir.8NG293200, Pavir.7NG322700, Pavir.1NG252500, Pavir.2NG047500, Pavir.1NG238600, Pavir.2NG017100, Pavir.8NG187100, Pavir.9KG081400, Pavir.2NG583800, Pavir.J284100, Pavir.3KG457400, Pavir.5NG302800, Pavir.3NG269400, Pavir.J144800, Pavir.J648500, Pavir.9KG400600, Pavir.2KG560600, Pavir.2KG558100, Pavir.4NG321500, Pavir.5NG613600, Pavir.7NG225800, Pavir.2NG183300, Pavir.9NG373900, Pavir.9KG505800,
Pavir.1KG259700, Pavir.5NG618200, Pavir.3KG051800, Pavir.1NG437000, Pavir.3NG239400, Pavir.9KG561300, Pavir.9KG209700, Pavir.7KG421300, Pavir.5NG500300, Pavir.7NG277300, Pavir.5NG029700, Pavir.8NG006500, Pavir.6KG388100, Pavir.9KG534500, Pavir.J182300, Pavir.2NG254500, Pavir.7NG040700, Pavir.9NG712300, Pavir.2NG178700, Pavir.2NG533400, Pavir.J667500, Pavir.6KG301500, Pavir.6KG153400, Pavir.4NG077800, Pavir.1KG417600,
Pavir.2KG152900, Pavir.5KG300500, Pavir.9KG353100, Pavir.1KG327600, Pavir.6NG093400, Pavir.9NG117700, Pavir.7NG278200, Pavir.4KG136600, Pavir.8NG257300, Pavir.1KG350700, Pavir.9NG155200, Pavir.3NG288300, Pavir.1NG298200, Pavir.3KG543500, Pavir.8NG103000, Pavir.J786500, Pavir.9NG221900, Pavir.9NG222200, Pavir.1KG488500, Pavir.9KG435500, Pavir.6NG013300, Pavir.1NG221700, Pavir.9KG072200, Pavir.1NG191000, Pavir.8NG277800
